Cytoskeleton organisation > nuclear dynamics > nuclear movement > SUN-WIP cytoskeleton-nucleoskeleton-linker complex > outer nuclear envelope component WIP
Zea mays, MapMan bin assignment (MapMan store resource 537)

Identifier: 20.4.2.1.2
Parent bin: Cytoskeleton organisation > nuclear dynamics > nuclear movement > SUN-WIP cytoskeleton-nucleoskeleton-linker complex

Genes assigned to this bin (4):
- LOC100278416 (uncharacterized LOC100278416)
- LOC100276570 (uncharacterized LOC100276570)
- LOC100279277 (uncharacterized LOC100279277)
- LOC100193088 (WPP domain-interacting protein 2)
